Glycerolipid metabolism in Anisakis simplex

Class: Lipid metabolism. Proteins placed by automatic annotation (unreviewed entries).

Other members. Genes: ASIM_LOCUS4138 (A0A0M3J9Q4)
